Pentose and glucuronate interconversion in Fibrisoma montanum

Class: Carbohydrate metabolism. Proteins placed by automatic annotation (unreviewed entries).

Member: glucuronate isomerase (EC 5.3.1.12). Genes: uxaC (DYU11_07465, A0A418MEE1)
  D-glucuronate = D-fructuronate [RHEA:13049]
  aldehydo-D-galacturonate = keto-D-tagaturonate [RHEA:27702]
Member: mannonate dehydratase (EC 4.2.1.8). Genes: DYU11_31640 (A0A418LWI9), uxuA (DYU11_29910, A0A418LXE8), uxuA (DYU11_07480, A0A418MEC3), DYU11_02785 (A0A418MIH9)
  D-mannonate = 2-dehydro-3-deoxy-D-gluconate + H2O [RHEA:20097]
Member: glucuronate isomerase (EC 5.3.1.12). Genes: uxaC (DYU11_29915, A0A418LXJ1)
  aldehydo-D-galacturonate = keto-D-tagaturonate [RHEA:27702]
  D-glucuronate = D-fructuronate [RHEA:13049]
